# Coenzyme metabolism > iron-sulfur cluster assembly machinery > mitochondrial ISC system > export machinery > transport protein (ATM)

Organism: Trochodendron aralioides
Source: MapMan bin assignment (PLAZA 5.0)

Genes assigned to this bin (1):
- TAR633G0152

Identifier: 7.11.2.3.1
Parent bin: Coenzyme metabolism > iron-sulfur cluster assembly machinery > mitochondrial ISC system > export machinery
